AMP biosynthesis via de novo pathway in Spirosoma taeanense

Class: Purine metabolism. Proteins placed by automatic annotation (unreviewed entries).

Sub-pathway: AMP from IMP
Step 1 of 2: adenylosuccinate synthase (EC 6.3.4.4). Genes: purA (HNV11_09695, A0A6M5Y8E3)
  IMP + L-aspartate + GTP = N(6)-(1,2-dicarboxyethyl)-AMP + GDP + phosphate + 2 H(+) [RHEA:15753]
Step 2 of 2: adenylosuccinate lyase (EC 4.3.2.2). Genes: purB (HNV11_00140, A0A6M5Y5D7)
  (2S)-2-[5-amino-1-(5-phospho-beta-D-ribosyl)imidazole-4-carboxamido]succinate = 5-amino-1-(5-phospho-beta-D-ribosyl)imidazole-4-carboxamide + fumarate [RHEA:23920]
  N(6)-(1,2-dicarboxyethyl)-AMP = fumarate + AMP [RHEA:16853]
